# Pentose phosphate pathway - Thermochromatium tepidum
KEGG pathway ttp00030
Organism: Thermochromatium tepidum (Prokaryotes > Bacteria > other Gammaproteobacteria > Thermochromatium)
Derived from the reference map by orthology, which does not show that the pathway is active here.
Class: Metabolism > Carbohydrate metabolism

Pentose phosphate pathway, oxidative phase, glucose-6P => ribulose-5P (module M00006, complete in this genome):
1. beta-D-Glucose 6-phosphate => D-Glucono-1,5-lactone 6-phosphate. beta-D-Glucose 6-phosphate + NADP+ <=> D-Glucono-1,5-lactone 6-phosphate + NADPH + H+ (R02736, EC 1.1.1.363, 1.1.1.49). Catalysed by glucose-6-phosphate 1-dehydrogenase: E6P07_02095. Alternatively: beta-D-Glucose 6-phosphate + NAD+ <=> D-Glucono-1,5-lactone 6-phosphate + NADH + H+ (R10907, EC 1.1.1.363). Catalysed by glucose-6-phosphate 1-dehydrogenase: E6P07_02095.
2. D-Glucono-1,5-lactone 6-phosphate => 6-Phospho-D-gluconate. D-Glucono-1,5-lactone 6-phosphate + H2O <=> 6-Phospho-D-gluconate (R02035, EC 3.1.1.31). Catalysed by 6-phosphogluconolactonase: pgl (E6P07_04795).
3. 6-Phospho-D-gluconate => D-Ribulose 5-phosphate. 6-Phospho-D-gluconate + NADP+ <=> D-Ribulose 5-phosphate + CO2 + NADPH + H+ (R01528, EC 1.1.1.44). Catalysed by 6-phosphogluconate dehydrogenase: gnd (E6P07_09305). Alternatively: 6-Phospho-D-gluconate + NAD+ <=> D-Ribulose 5-phosphate + CO2 + NADH + H+ (R10221, EC 1.1.1.343). Catalysed by 6-phosphogluconate dehydrogenase: gnd.

Pentose phosphate pathway (Pentose phosphate cycle) (module M00004, partly present):
1. beta-D-Glucose 6-phosphate => D-Glucono-1,5-lactone 6-phosphate. Reaction R02736 (E6P07_02095), as in step 1 of module M00006. Alternatively: Reaction R10907 (E6P07_02095), as in step 1 of module M00006.
2. D-Glucono-1,5-lactone 6-phosphate => 6-Phospho-D-gluconate. Reaction R02035 (pgl), as in step 2 of module M00006.
3. 6-Phospho-D-gluconate => D-Ribulose 5-phosphate. Reaction R01528 (gnd), as in step 3 of module M00006. Alternatively: Reaction R10221 (gnd), as in step 3 of module M00006.
4. D-Ribulose 5-phosphate <=> D-Xylulose 5-phosphate (R01529, EC 5.1.3.1). Catalysed by ribulose-phosphate 3-epimerase: E6P07_13040.
5. From the product of step 3: D-Ribulose 5-phosphate <=> D-Ribose 5-phosphate. D-Ribose 5-phosphate <=> D-Ribulose 5-phosphate (R01056, EC 5.3.1.6). Catalysed by ribose 5-phosphate isomerase A: rpiA (E6P07_11025).
6. D-Ribose 5-phosphate + D-Xylulose 5-phosphate <=> Sedoheptulose 7-phosphate + D-Glyceraldehyde 3-phosphate. Sedoheptulose 7-phosphate + D-Glyceraldehyde 3-phosphate <=> D-Ribose 5-phosphate + D-Xylulose 5-phosphate (R01641, EC 2.2.1.1). Catalysed by transketolase: tkt (E6P07_01320).
7. Sedoheptulose 7-phosphate + D-Glyceraldehyde 3-phosphate <=> D-Erythrose 4-phosphate + D-Fructose 6-phosphate. Reaction R08575. No gene is listed for this step.
8. D-Erythrose 4-phosphate + D-Xylulose 5-phosphate <=> D-Fructose 6-phosphate + D-Glyceraldehyde 3-phosphate. D-Fructose 6-phosphate + D-Glyceraldehyde 3-phosphate <=> D-Erythrose 4-phosphate + D-Xylulose 5-phosphate (R01067, EC 2.2.1.1). Catalysed by transketolase: tkt.
9. D-Fructose 6-phosphate <=> alpha-D-Glucose 6-phosphate. alpha-D-Glucose 6-phosphate <=> D-Fructose 6-phosphate (R13199, EC 5.3.1.9). Catalysed by glucose-6-phosphate isomerase: E6P07_11575.
10. alpha-D-Glucose 6-phosphate <=> beta-D-Glucose 6-phosphate (R02739, EC 5.3.1.9). Catalysed by glucose-6-phosphate isomerase: E6P07_11575.

Formaldehyde assimilation, ribulose monophosphate pathway (module M00345, partly present):
1. D-Ribulose 5-phosphate + Formaldehyde <=> D-arabino-Hex-3-ulose 6-phosphate. Reaction R05338. No gene is listed for this step.
2. D-arabino-Hex-3-ulose 6-phosphate <=> D-Fructose 6-phosphate. Reaction R05339. No gene is listed for this step.
3. D-Fructose 6-phosphate => D-Fructose 1,6-bisphosphate. ATP + D-Fructose 6-phosphate <=> ADP + D-Fructose 1,6-bisphosphate (R00756, EC 2.7.1.11). Catalysed by ATP-dependent phosphofructokinase / diphosphate-dependent phosphofructokinase: E6P07_11070.
4. D-Fructose 1,6-bisphosphate <=> D-Glyceraldehyde 3-phosphate. D-Fructose 1,6-bisphosphate <=> Glycerone phosphate + D-Glyceraldehyde 3-phosphate (R01068, EC 4.1.2.13). Catalysed by fructose-bisphosphate aldolase, class II: E6P07_01295.

Further reactions:
  D-Ribose 5-phosphate <=> 5-Phospho-alpha-D-ribose 1-diphosphate. ATP + D-Ribose 5-phosphate <=> AMP + 5-Phospho-alpha-D-ribose 1-diphosphate (R01049, EC 2.7.6.1). Catalysed by ribose-phosphate pyrophosphokinase: E6P07_08340.
  D-Xylulose 5-phosphate => D-Glyceraldehyde 3-phosphate. D-Xylulose 5-phosphate + Orthophosphate <=> Acetyl phosphate + D-Glyceraldehyde 3-phosphate + H2O (R01621, EC 4.1.2.9). Catalysed by xylulose-5-phosphate/fructose-6-phosphate phosphoketolase: E6P07_04535.
  D-Fructose 6-phosphate <=> D-Fructose 1,6-bisphosphate. Diphosphate + D-Fructose 6-phosphate <=> Orthophosphate + D-Fructose 1,6-bisphosphate (R00764, EC 2.7.1.90). Catalysed by ATP-dependent phosphofructokinase / diphosphate-dependent phosphofructokinase: E6P07_11070.
  D-Fructose 1,6-bisphosphate => D-Fructose 6-phosphate. D-Fructose 1,6-bisphosphate + H2O <=> D-Fructose 6-phosphate + Orthophosphate (R00762, EC 3.1.3.11). Catalysed by fructose-1,6-bisphosphatase I: E6P07_08380.
  alpha-D-Glucose 6-phosphate <=> beta-D-Fructose 6-phosphate (R02740, EC 5.3.1.9). Catalysed by glucose-6-phosphate isomerase: E6P07_11575.
  D-Glycerate => 2-Phospho-D-glycerate. D-Glycerate + ATP <=> 2-Phospho-D-glycerate + ADP (R08572, EC 2.7.1.165). Catalysed by glycerate 2-kinase: E6P07_08835.
  alpha-D-Ribose 1-phosphate <=> D-Ribose 5-phosphate (R01057, EC 5.4.2.2). Catalysed by phosphoglucomutase: E6P07_08160.

Modules complete in this genome:
  PRPP biosynthesis, ribose-5P => PRPP (M00005)
  Pentose phosphate pathway, oxidative phase, glucose-6P => ribulose-5P (M00006)
